One subsystem of EMBL GEMs Belliella baltica DSM 15883, a genome-scale metabolic model of Belliella baltica DSM 15883: 13 reactions and 14 genes.
The model file names no subsystems; reactions are grouped by the subsystem or pathway that their identifiers have in BiGG, VMH, KEGG or MetaCyc, so a group may be only a fragment of its pathway.

reaction | equation | compartment | EC | gene rule | PMID
Alanyl aminopeptidase (cys-gly) | Cys-Gly + H2O => L-Cysteine + Glycine | cytosol | 3.4.13.18 | WP_014772280.1 or WP_014773388.1 or WP_014773933.1 | -
Cysteine Desulfhydrase | L-Cysteine + H2O => Hydrogen sulfide + Ammonium + Pyruvate | cytosol | 4.4.1.8 | WP_014772517.1 or WP_014774064.1 | -
Cysteine synthase | O-Acetyl-L-serine + Hydrogen sulfide => Acetate + L-Cysteine + H+ | cytosol | 2.5.1.65 | WP_014772365.1 | -
Cysteine desulfurase | L-Cysteine => L-Alanine + Sulfur | cytosol | - | WP_014773388.1 | -
Cysteine transaminase | 2-Oxoglutarate + L-Cysteine <=> L-Glutamate + Mercaptopyruvate | cytosol | 2.6.1.3 | WP_014772803.1 | -
Sulfate adenyltransferase | ATP + GTP + H2O + Sulfate => Adenosine 5'-phosphosulfate + GDP + Phosphate + Diphosphate | cytosol | 2.7.7.4 | WP_014772281.1 or (WP_014771359.1 and WP_041779500.1) | -
Adenylyl-sulfate kinase | Adenosine 5'-phosphosulfate + ATP => ADP + H+ + 3'-Phosphoadenylyl sulfate | cytosol | 2.7.1.25 | WP_014773806.1 or (WP_014771359.1 and WP_041779500.1) | -
Phosphoadenylyl-sulfate reductase (thioredoxin) | 3'-Phosphoadenylyl sulfate + Reduced thioredoxin => 2 H+ + Adenosine 3',5'-bisphosphate + Sulfite + Oxidized thioredoxin | cytosol | 1.8.4.8 | WP_014770970.1 or WP_014772251.1 | -
3',5'-bisphosphate nucleotidase | H2O + Adenosine 3',5'-bisphosphate => AMP + Phosphate | cytosol | 3.1.3.7 | - | -
Sulfite reductase  NADPH2 | 5 H+ + 3 NADPH + Sulfite => 3 H2O + Hydrogen sulfide + 3 NADP+ | cytosol | 1.8.1.2 | - | -
Serine O-acetyltransferase | Acetyl-CoA + L-Serine <=> O-Acetyl-L-serine + CoA | cytosol | 2.3.1.30 | WP_014772364.1 | -
O-acetyl-L-serine sulfhydrylase | O-Acetyl-L-serine + Thiosulfate => Acetate + S-Sulfo-L-cysteine | cytosol | 2.5.1.47 | WP_014772365.1 | -
S-sulfo-L-cysteine sulfite lyase | 2 Reduced glutathione + S-Sulfo-L-cysteine => L-Cysteine + Oxidized glutathione + H+ + Sulfite | cytosol | - | - | -

Subsystem: Cysteine Metabolism